# Biosynthesis of various plant secondary metabolites - Helicobacter cholecystus
KEGG pathway hcl00999
Organism: Helicobacter cholecystus (Prokaryotes > Bacteria > Campylobacterota > Helicobacter)
The steps and any description are KEGG's general ones. This genome's genes are matched to them by orthology.
Class: Metabolism > Biosynthesis of other secondary metabolites

Reactions
* L-Methionine => S-Adenosyl-L-methionine. Orthophosphate + Diphosphate + S-Adenosyl-L-methionine <=> ATP + L-Methionine + H2O (R00177, EC 2.5.1.6). Catalysed by S-adenosylmethionine synthetase: metK (NCTC13205_01201).
* 3-Dehydroshikimate => 3,5-Dehydroshikimate. 3-Dehydroshikimate + NADP+ <=> 3,5-Dehydroshikimate + NADPH + H+ (R12885, EC 1.1.1.25). Catalysed by shikimate dehydrogenase: aroE (NCTC13205_01058).
